EMBL GEMs Paraglaciecola psychrophila 170: Fatty Acid Metabolism
Organism: Paraglaciecola psychrophila 170
7 reactions and 6 genes.
The model file names no subsystems; reactions are grouped by the subsystem or pathway that their identifiers have in BiGG, VMH, KEGG or MetaCyc, so a group may be only a fragment of its pathway.

reaction | equation | compartment | EC | gene rule | PMID
Palmitoyl CoA desaturase  n C160CoA   n C161CoA | H+ + NADPH + O2 + Palmitoyl-CoA (n-C16:0CoA) -> 2 H2O + Hexadecenoyl-CoA (n-C16:1CoA) + NADP+ | cytosol | 1.14.19.1 | WP_007636021.1 or WP_007643339.1 | -
Stearoyl CoA desaturase  n C180CoA   n C181CoA | H+ + NADPH + O2 + Stearoyl-CoA (n-C18:0CoA) -> 2 H2O + NADP+ + Octadecenoyl-CoA (n-C18:1CoA) | cytosol | 1.14.19.1 | WP_007636021.1 | -
Fatty acid oxidation (tetradecanoate) | ATP + 7 CoA + 6 FAD + 6 H2O + 6 NAD+ + Tetradecanoate (n-C14:0) -> 7 Acetyl-CoA + AMP + 6 FADH2 + 6 H+ + 6 NADH + Diphosphate | cytosol | - | WP_007635389.1 and WP_007637205.1 and WP_007637671.1 and WP_007643727.1 | -
Fatty acid oxidation (n-C16:0) | ATP + 8 CoA + 7 FAD + 7 H2O + Hexadecanoate (n-C16:0) + 7 NAD+ -> 8 Acetyl-CoA + AMP + 7 FADH2 + 7 H+ + 7 NADH + Diphosphate | cytosol | - | WP_007635389.1 and WP_007637205.1 and WP_007637671.1 and WP_007643727.1 | -
Fatty acid oxidation (octadecanoate) | ATP + 9 CoA + 8 FAD + 8 H2O + 8 NAD+ + Octadecanoate (n-C18:0) -> 9 Acetyl-CoA + AMP + 8 FADH2 + 8 H+ + 8 NADH + Diphosphate | cytosol | - | WP_007635389.1 and WP_007637205.1 and WP_007637671.1 and WP_007643727.1 | -
Fatty acid synthase  n C120 | Decanoate (n-C10:0) + 3 H+ + Malonyl-CoA + 2 NADPH -> CO2 + CoA + Dodecanoate (n-C12:0) + H2O + 2 NADP+ | cytosol | 2.3.1.85 | - | -
PLCD | H2O + Phosphatidyl 1D myo inositol -> 1,2-Diacyl-sn-glycerol (dihexadecanoyl, n-C16:0) + H+ + 1D-myo-Inositol 1-phosphate | cytosol | - | - | -

Genes: WP_007636021.1, WP_007643339.1, WP_007635389.1, WP_007637205.1, WP_007637671.1, WP_007643727.1